Pathway: Histidine metabolism - Nesoenas mayeri (pink pigeon)
KEGG pathway nmay00340
Organism: Nesoenas mayeri (pink pigeon)
The steps and any description are KEGG's general ones. This genome's genes are matched to them by orthology.
Only part of this genome's gene assignments is listed here.
Class: Metabolism > Amino acid metabolism

## Reactions
Urocanate => 4-Imidazolone-5-propanoate. 4-Imidazolone-5-propanoate <=> Urocanate + H2O (R02914, EC 4.2.1.49). Catalysed by urocanate hydratase: UROC1 (308044046).
Imidazole-4-acetaldehyde => Imidazole-4-acetate. Imidazole-4-acetaldehyde + NAD+ + H2O <=> Imidazole-4-acetate + NADH + H+ (R04065, EC 1.2.1.3). Catalysed by aldehyde dehydrogenase family 9 member A1: ALDH9A1 (308043231).
Carnosine => beta-Alanyl-N(pi)-methyl-L-histidine. S-Adenosyl-L-methionine + Carnosine <=> S-Adenosyl-L-homocysteine + beta-Alanyl-N(pi)-methyl-L-histidine (R02144, EC 2.1.1.22). Catalysed by carnosine N-methyltransferase: CARNMT1 (308052274).
